L-isoleucine biosynthesis in Amycolatopsis acidicola

Class: Amino-acid biosynthesis. Proteins placed by automatic annotation (unreviewed entries).

Sub-pathway: 2-oxobutanoate from L-threonine
Step 1 of 1: threonine ammonia-lyase (EC 4.3.1.19). Genes: ilvA (FPZ12_043795, A0A5N0UKB5)
  L-threonine = 2-oxobutanoate + NH4(+) [RHEA:22108]

Sub-pathway: 2-oxobutanoate from pyruvate
Step 1 of 3: (R)-citramalate synthase (EC 2.3.3.21). Genes: FPZ12_020435 (A0A5N0V3Q8)
  pyruvate + acetyl-CoA + H2O = (3R)-citramalate + CoA + H(+) [RHEA:19045]

Sub-pathway: L-isoleucine from 2-oxobutanoate
Step 1 of 4: acetolactate synthase (EC 2.2.1.6). Genes: FPZ12_020485 (A0A5N0V3R7), ilvN (FPZ12_020480, A0A5N0V5C3)
  2 pyruvate + H(+) = (2S)-2-acetolactate + CO2 [RHEA:25249]
Step 2 of 4: ketol-acid reductoisomerase (NADP(+)) (EC 1.1.1.86); ketol-acid reductoisomerase [NAD(P)(+)] (EC 1.1.1.383). Genes: ilvC (FPZ12_020475, A0A5N0V3F4)
  (2R)-2,3-dihydroxy-3-methylbutanoate + NADP(+) = (2S)-2-acetolactate + NADPH + H(+) [RHEA:22068]
  (2R,3R)-2,3-dihydroxy-3-methylpentanoate + NADP(+) = (S)-2-ethyl-2-hydroxy-3-oxobutanoate + NADPH + H(+) [RHEA:13493]
Step 3 of 4: dihydroxy-acid dehydratase (EC 4.2.1.9). Genes: ilvD (FPZ12_042535, A0A5N0UP35), ilvD (FPZ12_013525, A0A5N0V9E2)
  (2R)-2,3-dihydroxy-3-methylbutanoate = 3-methyl-2-oxobutanoate + H2O [RHEA:24809]
  (2R,3R)-2,3-dihydroxy-3-methylpentanoate = (S)-3-methyl-2-oxopentanoate + H2O [RHEA:27694]
Step 4 of 4: branched-chain-amino-acid transaminase (EC 2.6.1.42). Genes: FPZ12_032165 (A0A5N0URW0)
  L-isoleucine + 2-oxoglutarate = (S)-3-methyl-2-oxopentanoate + L-glutamate [RHEA:24801]
  L-leucine + 2-oxoglutarate = 4-methyl-2-oxopentanoate + L-glutamate [RHEA:18321]
  L-valine + 2-oxoglutarate = 3-methyl-2-oxobutanoate + L-glutamate [RHEA:24813]

Not placed at a step:
Other members. Genes: FPZ12_011650 (A0A5N0VCE7)
